Organism: Lolium perenne
Source: MapMan bin assignment (PLAZA 5.0)

Genes assigned to this bin (7):
V3.Lp_chr2_0G206, V3.Lp_chr2_0G208, V3.Lp_chr3_0G14340, V3.Lp_chr3_0G14346, V3.Lp_chr3_0G15182, V3.Lp_chr3_0G4462, V3.Lp_chr7_0.1G5430

MapMan bin: Lipid metabolism > glycerolipid biosynthesis > diacylglycerol > phosphatidate phosphatase (LPP-alpha)
Identifier: 5.2.2.1
Parent bin: Lipid metabolism > glycerolipid biosynthesis > diacylglycerol
